RNA processing > organelle machinery > pre-mRNA splicing > plastidial RNA splicing > group-II intron splicing > basal splicing factor (WTF1)
Actinidia chinensis, MapMan bin assignment (PLAZA 5.0)

Identifier: 16.11.4.1.1.4
Parent bin: RNA processing > organelle machinery > pre-mRNA splicing > plastidial RNA splicing > group-II intron splicing

Genes assigned to this bin (1):
- Actinidia20226
